# Amino acid metabolism > biosynthesis > aspartate family > aspartate-derived amino acids > aspartate-semialdehyde dehydrogenase

Organism: Olea europaea
Source: MapMan bin assignment (PLAZA 5.0)

Genes assigned to this bin (1):
- Oeu044002.1

Identifier: 4.1.2.2.2
Parent bin: Amino acid metabolism > biosynthesis > aspartate family > aspartate-derived amino acids
